Pantothenate and CoA biosynthesis - Christensenella minuta
KEGG pathway cmiu00770
Organism: Christensenella minuta (Prokaryotes > Bacteria > Clostridia > Christensenella)
The steps and any description are KEGG's general ones. This genome's genes are matched to them by orthology.
Class: Metabolism > Metabolism of cofactors and vitamins

Coenzyme A biosynthesis, pantothenate => CoA (module M00120, complete in this genome):
1. Pantothenate => D-4'-Phosphopantothenate. ATP + Pantothenate <=> ADP + D-4'-Phosphopantothenate (R03018, EC 2.7.1.33). Catalysed by type III pantothenate kinase: B1H56_07745.
2. D-4'-Phosphopantothenate => (R)-4'-Phosphopantothenoyl-L-cysteine. CTP + D-4'-Phosphopantothenate + L-Cysteine <=> CMP + Diphosphate + (R)-4'-Phosphopantothenoyl-L-cysteine (R04231, EC 6.3.2.5). Catalysed by phosphopantothenoylcysteine decarboxylase / phosphopantothenate---cysteine ligase: coaBC (B1H56_04240).
3. (R)-4'-Phosphopantothenoyl-L-cysteine => Pantetheine 4'-phosphate. (R)-4'-Phosphopantothenoyl-L-cysteine <=> Pantetheine 4'-phosphate + CO2 (R03269, EC 4.1.1.36). Catalysed by phosphopantothenoylcysteine decarboxylase / phosphopantothenate---cysteine ligase: coaBC.
4. Pantetheine 4'-phosphate <=> Dephospho-CoA. ATP + Pantetheine 4'-phosphate <=> Diphosphate + Dephospho-CoA (R03035, EC 2.7.7.3). Catalysed by pantetheine-phosphate adenylyltransferase: B1H56_03325.
5. Dephospho-CoA => CoA. ATP + Dephospho-CoA <=> ADP + CoA (R00130, EC 2.7.1.24). Catalysed by dephospho-CoA kinase: B1H56_05345.

Further reactions:
* L-Valine <=> 3-Methyl-2-oxobutanoic acid. L-Valine + 2-Oxoglutarate <=> 3-Methyl-2-oxobutanoic acid + L-Glutamate (R01214, EC 2.6.1.42). Catalysed by branched-chain amino acid aminotransferase: B1H56_00350.
* 3-Aminopropanal => beta-Alanine. 3-Aminopropanal + NAD+ + H2O <=> beta-Alanine + NADH + H+ (R00904, EC 1.2.1.3). Catalysed by aldehyde dehydrogenase (NAD+): B1H56_02180, B1H56_02515.
* CoA + Apo-[acyl-carrier protein] => Acyl-carrier protein + Adenosine 3',5'-bisphosphate. CoA + Apo-[acyl-carrier protein] <=> Adenosine 3',5'-bisphosphate + Acyl-carrier protein (R01625, EC 2.7.8.7). Catalysed by holo-[acyl-carrier protein] synthase: acpS (B1H56_05305).
* Pyruvate => (S)-2-Acetolactate. (S)-2-Acetolactate + CO2 <=> 2 Pyruvate (R00226, EC 2.2.1.6). Catalysed by acetolactate synthase I/II/III large subunit: B1H56_01000, ilvB (B1H56_08535); acetolactate synthase I/III small subunit: B1H56_08530.
* (S)-2-Acetolactate => (R)-2,3-Dihydroxy-3-methylbutanoate. (R)-2,3-Dihydroxy-3-methylbutanoate + NADP+ <=> (S)-2-Acetolactate + NADPH + H+ (R04439, EC 1.1.1.86). Catalysed by ketol-acid reductoisomerase: B1H56_08525.
* (R)-2,3-Dihydroxy-3-methylbutanoate => 3-Methyl-2-oxobutanoic acid. (R)-2,3-Dihydroxy-3-methylbutanoate <=> 3-Methyl-2-oxobutanoic acid + H2O (R04441, EC 4.2.1.9). Catalysed by dihydroxy-acid dehydratase: ilvD (B1H56_08520).
* Pantetheine => Pantetheine 4'-phosphate. ATP + Pantetheine <=> ADP + Pantetheine 4'-phosphate (R02971, EC 2.7.1.33). Catalysed by type III pantothenate kinase: B1H56_07745.
* N-((R)-Pantothenoyl)-L-cysteine => (R)-4'-Phosphopantothenoyl-L-cysteine. ATP + N-((R)-Pantothenoyl)-L-cysteine <=> ADP + (R)-4'-Phosphopantothenoyl-L-cysteine (R04391, EC 2.7.1.33). Catalysed by type III pantothenate kinase: B1H56_07745.

Modules complete in this genome:
* Valine/isoleucine biosynthesis, pyruvate => valine / 2-oxobutanoate => isoleucine (M00019)
* Coenzyme A biosynthesis, pantothenate => CoA (M00120)
